Organism: Chryseobacterium piscicola. Proteins placed by automatic annotation (unreviewed entries).

Member: starch synthase (EC 2.4.1.21). Genes: glgA (B0A70_10365, A0A1N7P0B9)
  [(1->4)-alpha-D-glucosyl](n) + ADP-alpha-D-glucose = [(1->4)-alpha-D-glucosyl](n+1) + ADP + H(+) [RHEA:18189]
Other members. Genes: glgB (B0A70_10370, A0A1N7P032)

Pathway: glycogen biosynthesis (glycan biosynthesis) in Chryseobacterium piscicola.
